Na+-translocating Fd:NADH oxidoreductase in Eubacterium callanderi KIST612

Genome GCF_000152245.2 (Clostridia); 6 of 6 orthologous groups present.

- RnfA, Na+-translocating ferredoxin:NAD+ oxidoreductase RNF, RnfA subunit (COG4657; EC 7.2.1.2): ELI_RS11570 (WP_013380941.1, 191 aa)
- RnfB, Na+-translocating ferredoxin:NAD+ oxidoreductase RNF, RnfB subunit (COG2878; EC 7.2.1.2): ELI_RS03680 (WP_013379176.1, 452 aa), ELI_RS05335 (WP_013379523.1, 566 aa), ELI_RS11565 (WP_013380940.1, 347 aa)
- RnfC, Na+-translocating ferredoxin:NAD+ oxidoreductase  RNF, RnfC subunit (COG4656; EC 7.2.1.2): ELI_RS11590 (WP_013380945.1, 446 aa), ELI_RS18210 (WP_013382320.1, 441 aa)
- RnfD, Na+-translocating ferredoxin:NAD+ oxidoreductase  RNF, RnfD subunit (COG4658; EC 7.2.1.2): ELI_RS11585 (WP_013380944.1, 326 aa)
- RnfE, Na+-translocating ferredoxin:NAD+ oxidoreductase  RNF, RnfE subunit (COG4660; EC 7.2.1.2): ELI_RS11575 (WP_013380942.1, 208 aa)
- RnfG, Na+-translocating ferredoxin:NAD+ oxidoreductase RNF, RnfG subunit (COG4659; EC 7.2.1.2): ELI_RS11580 (WP_013380943.1, 209 aa)
